(R)-pantothenate biosynthesis in Ramularia collo-cygni

Class: Cofactor biosynthesis. Proteins placed by automatic annotation (unreviewed entries).

Sub-pathway: (R)-pantoate from 3-methyl-2-oxobutanoate
Step 1 of 2: 3-methyl-2-oxobutanoate hydroxymethyltransferase (EC 2.1.2.11). Genes: RCC_01434 (A0A2D3V5M1)
  (6R)-5,10-methylene-5,6,7,8-tetrahydrofolate + 3-methyl-2-oxobutanoate + H2O = 2-dehydropantoate + (6S)-5,6,7,8-tetrahydrofolate [RHEA:11824]

Sub-pathway: (R)-pantothenate from (R)-pantoate and beta-alanine
Step 1 of 1: pantoate--beta-alanine ligase (AMP-forming) (EC 6.3.2.1). Genes: RCC_06339 (A0A2D3VFA4)
  (R)-pantoate + beta-alanine + ATP = (R)-pantothenate + AMP + diphosphate + H(+) [RHEA:10912]
